Root gravitropism

Organism: Ficus carica
Source: Plant Reactome R-FCR-9928372; GO: gravitropism (GO:0009630)

Inferred computationally, by protein orthology, from the curated rice pathway; names of forms and residue numbers follow that pathway's proteins.

Parent pathway: Gravitropism under normal or artificial gravity environments
Child pathways:
- Starch biosynthesis
- Gravity sensing and statolith sedimentation
- Polar auxin transport
- Root angle formation: elongation and curvature response

Participating genes (sub-pathways included) (46): FCD_00000759, FCD_00000788, FCD_00001085, FCD_00001585, FCD_00002459, FCD_00003021, FCD_00003059, FCD_00003100, FCD_00004132, FCD_00004607, FCD_00004714, FCD_00004944, FCD_00007584, FCD_00008364, FCD_00008910, FCD_00008929, FCD_00009778, FCD_00009878, FCD_00010579, FCD_00010981, FCD_00014133, FCD_00014211, FCD_00014939, FCD_00015212, FCD_00015562, FCD_00015611, FCD_00016326, FCD_00016645, FCD_00017952, FCD_00018724, FCD_00018746, FCD_00020732, FCD_00021036, FCD_00021110, FCD_00023859, FCD_00025302, FCD_00026188, FCD_00027089, FCD_00029147, FCD_00029547, FCD_00029566, FCD_00030566, FCD_00035004, FCD_00035008, FCD_00035165, FCD_00035277
Oryza sativa Japonica Group genes: CPK13, CPK5, RBOHE, RBOHF